Metabolic network rhea_KORCO of Korarchaeum cryptofilum (strain OPF8): one group of reactions.

- purine-nucleoside phosphorylase: alpha-D-ribose 1-phosphate + a purine nucleobase <=> a purine D-ribonucleoside + phosphate [generic compartment 1]. Genes: KCR_RS07870
- tRNA-guanine(15) transglycosylase: 7-cyano-7-carbaguanosine(15) in tRNA + guanine <=> guanosine(15) in tRNA + 7-cyano-7-carbaguanine [generic compartment 1]. Genes: tgtA

Group: Transferases: glycosyltransferases (EC 2.4)
